Chorismate biosynthesis in Sulfurimonas hongkongensis

Class: Metabolic intermediate biosynthesis. Proteins placed by automatic annotation (unreviewed entries).

Sub-pathway: chorismate from D-erythrose 4-phosphate and phosphoenolpyruvate
Step 2 of 7: 3-dehydroquinate synthase (EC 4.2.3.4). Genes: aroB (M947_01575, T0JQR7)
  7-phospho-2-dehydro-3-deoxy-D-arabino-heptonate = 3-dehydroquinate + phosphate [RHEA:21968]
Step 3 of 7: 3-dehydroquinate dehydratase (EC 4.2.1.10). Genes: aroQ (M947_09770, T0KFM8)
  3-dehydroquinate = 3-dehydroshikimate + H2O [RHEA:21096]
Step 4 of 7: shikimate dehydrogenase (NADP(+)) (EC 1.1.1.25). Genes: aroE (M947_08935, T0JEY5)
  shikimate + NADP(+) = 3-dehydroshikimate + NADPH + H(+) [RHEA:17737]
Step 5 of 7: shikimate kinase (EC 2.7.1.71). Genes: aroK (M947_02980, T0JSN7)
  shikimate + ATP = 3-phosphoshikimate + ADP + H(+) [RHEA:13121]
Step 6 of 7: 3-phosphoshikimate 1-carboxyvinyltransferase (EC 2.5.1.19). Genes: aroA (M947_09275, T0KFD3)
  3-phosphoshikimate + phosphoenolpyruvate = 5-O-(1-carboxyvinyl)-3-phosphoshikimate + phosphate [RHEA:21256]
Step 7 of 7: chorismate synthase (EC 4.2.3.5). Genes: aroC (M947_05360, T0JMP9)
  5-O-(1-carboxyvinyl)-3-phosphoshikimate = chorismate + phosphate [RHEA:21020]
